Ethanolamine degradation in Mycolicibacterium anyangense

Class: Amine and polyamine degradation. Proteins placed by automatic annotation (unreviewed entries).

Member: ethanolamine ammonia-lyase (EC 4.3.1.7). Genes: eutB (MANY_54000, A0A6N4WHY9), eutC (MANY_53990, A0A6N4WJN1)
  ethanolamine = acetaldehyde + NH4(+) [RHEA:15313]
